Organism: Arcticibacterium luteifluviistationis SM1504T, genome GCF_003258705.1 (Bacteroidota); 9 of 9 orthologous groups of one pathway present.

- LpxA, Acyl-[acyl carrier protein]--UDP-N-acetylglucosamine O-acyltransferase (COG1043; EC 2.3.1.129): DJ013_RS09820 (WP_111371645.1, 264 aa)
- LpxC, UDP-3-O-acyl-N-acetylglucosamine deacetylase (COG0774; EC 3.5.1.108): DJ013_RS09825 (WP_111371646.1, 464 aa)
- LpxD, UDP-3-O-[3-hydroxymyristoyl] glucosamine N-acyltransferase (COG1044; EC 2.3.1.191): DJ013_RS09830 (WP_111371647.1, 342 aa)
- LpxB, Lipid A disaccharide synthetase (COG0763; EC 2.4.1.182): DJ013_RS07900 (WP_111371202.1, 370 aa)
- LpxK, Tetraacyldisaccharide-1-P 4'-kinase (Lipid A 4'-kinase) (COG1663; EC 2.7.1.130): DJ013_RS01350 (WP_111369998.1, 351 aa)
- KdsA, 3-deoxy-D-manno-octulosonic acid (KDO) 8-phosphate synthase (COG2877; EC 2.5.1.55): DJ013_RS15270 (WP_111372817.1, 270 aa)
- KdsB, CMP-2-keto-3-deoxyoctulosonic acid synthetase (COG1212; EC 2.7.7.38): DJ013_RS03725 (WP_111370427.1, 247 aa)
- KdtA, 3-deoxy-D-manno-octulosonic-acid transferase (COG1519; EC 2.4.99.12;EC 2.4.99.13): DJ013_RS06980 (WP_111371026.1, 415 aa)
- LpxP, Palmitoleoyl-ACP: Kdo2-lipid-IV acyltransferase (COG1560; EC 2.3.1.242): DJ013_RS01795 (WP_111370077.1, 295 aa)

Pathway or system: Lipid A biosynthesis.
